Organism: Ceratophyllum demersum
Source: MapMan bin assignment (PLAZA 5.0)

Genes assigned to this bin (2):
- CDE01G0211
- CDE02G2094

MapMan bin: Nutrient uptake > nitrogen assimilation > systemic nitrogen signalling > CEP-receptor kinase (CEPR)
Identifier: 25.1.1.2
Parent bin: Nutrient uptake > nitrogen assimilation > systemic nitrogen signalling
